Multi-process regulation > TOR (Target Of Rapamycin) signalling > TOR kinase substrates > TOR-dependent ribosomal protein S6 kinase (S6K)
Davidia involucrata, MapMan bin assignment (PLAZA 5.0)

Identifier: 27.10.2.1
Parent bin: Multi-process regulation > TOR (Target Of Rapamycin) signalling > TOR kinase substrates

Genes assigned to this bin (4):
- Dinv34503
- Dinv21862
- Dinv07988
- Dinv16965
